Pathway: Methane metabolism - Cryobacterium sp. LW097
KEGG pathway cry00680
Organism: Cryobacterium sp. LW097 (Prokaryotes > Bacteria > Actinomycetota > Cryobacterium)
The steps and any description are KEGG's general ones. This genome's genes are matched to them by orthology.
Class: Metabolism > Energy metabolism

[Serine biosynthesis, glycerate-3P => serine (module M00020, complete in this genome)]
(1) 3-Phospho-D-glycerate => 3-Phosphonooxypyruvate. 3-Phospho-D-glycerate + NAD+ <=> 3-Phosphonooxypyruvate + NADH + H+ (R01513, EC 1.1.1.95). Catalysed by D-3-phosphoglycerate dehydrogenase / 2-oxoglutarate reductase: B7495_11285.
(2) 3-Phosphonooxypyruvate => O-Phospho-L-serine. O-Phospho-L-serine + 2-Oxoglutarate <=> 3-Phosphonooxypyruvate + L-Glutamate (R04173, EC 2.6.1.52). Catalysed by phosphoserine aminotransferase: B7495_13435.
(3) O-Phospho-L-serine => L-Serine. O-Phospho-L-serine + H2O <=> L-Serine + Orthophosphate (R00582, EC 3.1.3.3). Catalysed by phosphoserine phosphatase: serB (B7495_08725).

[F420 biosynthesis, archaea (module M00378, partly present)]
(1) 5-Amino-6-(1-D-ribitylamino)uracil => 5-Amino-5-(4-hydroxybenzyl)-6-(D-ribitylimino)-5,6-dihydrouracil. Reaction R12161. No gene is listed for this step.
(2) 5-Amino-5-(4-hydroxybenzyl)-6-(D-ribitylimino)-5,6-dihydrouracil => 7,8-Didemethyl-8-hydroxy-5-deazariboflavin. Reaction R12162. No gene is listed for this step.
(3) New starting compound: (2S)-2-Phospholactate => (2S)-Lactyl-2-diphospho-5'-guanosine. (2S)-2-Phospholactate + GTP <=> (2S)-Lactyl-2-diphospho-5'-guanosine + Diphosphate (R09397, EC 2.7.7.68). Catalysed by 2-phospho-L-lactate/phosphoenolpyruvate guanylyltransferase: cofC (B7495_16090).
(4) (2S)-Lactyl-2-diphospho-5'-guanosine + 7,8-Didemethyl-8-hydroxy-5-deazariboflavin => Coenzyme F420-0. Reaction R09398. No gene is listed for this step.
(5) Coenzyme F420-0 => Coenzyme F420-1. Coenzyme F420-0 + GTP + L-Glutamate <=> Coenzyme F420-1 + GDP + Orthophosphate (R09399, EC 6.3.2.31). Catalysed by coenzyme F420-0:L-glutamate ligase / coenzyme F420-1:gamma-L-glutamate ligase: cofE (B7495_16095).
(6) Coenzyme F420-1 => Coenzyme F420. Coenzyme F420-1 + GTP + L-Glutamate <=> Coenzyme F420 + GDP + Orthophosphate (R09400, EC 6.3.2.34). Catalysed by coenzyme F420-0:L-glutamate ligase / coenzyme F420-1:gamma-L-glutamate ligase: cofE.

[Formaldehyde assimilation, ribulose monophosphate pathway (module M00345, partly present)]
(1) D-Ribulose 5-phosphate + Formaldehyde => D-arabino-Hex-3-ulose 6-phosphate. Reaction R05338. No gene is listed for this step.
(2) D-arabino-Hex-3-ulose 6-phosphate => D-Fructose 6-phosphate. Reaction R05339. No gene is listed for this step.
(3) D-Fructose 6-phosphate => D-Fructose 1,6-bisphosphate. ATP + D-Fructose 6-phosphate <=> ADP + D-Fructose 1,6-bisphosphate (R00756, EC 2.7.1.11). Catalysed by 6-phosphofructokinase 2: B7495_06740; ATP-dependent phosphofructokinase / diphosphate-dependent phosphofructokinase: B7495_05270.
(4) D-Fructose 1,6-bisphosphate <=> D-Glyceraldehyde 3-phosphate. D-Fructose 1,6-bisphosphate <=> Glycerone phosphate + D-Glyceraldehyde 3-phosphate (R01068, EC 4.1.2.13). Catalysed by fructose-bisphosphate aldolase, class II: B7495_11560.

[Further reactions]
* Glycine => L-Serine. 5,10-Methylenetetrahydrofolate + Glycine + H2O <=> Tetrahydrofolate + L-Serine (R00945, EC 2.1.2.1). Catalysed by glycine hydroxymethyltransferase: B7495_13805.
* 2-Phospho-D-glycerate <=> Phosphoenolpyruvate. 2-Phospho-D-glycerate <=> Phosphoenolpyruvate + H2O (R00658, EC 4.2.1.11). Catalysed by enolase 1/2/3: B7495_11735.
* Oxaloacetate => (S)-Malate. (S)-Malate + NAD+ <=> Oxaloacetate + NADH + H+ (R00342, EC 1.1.1.37). Catalysed by malate dehydrogenase: B7495_04120.
* 5,10-Methylenetetrahydromethanopterin => 5-Methyl-5,6,7,8-tetrahydromethanopterin. 5,10-Methylenetetrahydromethanopterin + Reduced coenzyme F420 <=> 5-Methyl-5,6,7,8-tetrahydromethanopterin + Coenzyme F420 (R04464, EC 1.5.98.2). Catalysed by 5,10-methylenetetrahydromethanopterin reductase: B7495_09995.
* Acetate <=> Acetyl phosphate. ATP + Acetate <=> ADP + Acetyl phosphate (R00315, EC 2.7.2.1). Catalysed by acetate kinase: B7495_02155.
* Acetyl phosphate <=> Acetyl-CoA. Acetyl-CoA + Orthophosphate <=> CoA + Acetyl phosphate (R00230, EC 2.3.1.8). Catalysed by phosphate acetyltransferase: B7495_02150.
* Acetate <=> Acetyl-CoA. ATP + Acetate + CoA <=> AMP + Diphosphate + Acetyl-CoA (R00235, EC 6.2.1.1). Catalysed by acetyl-CoA synthetase: acs (B7495_02495), B7495_04975, B7495_06855, acs (B7495_16240).
* (2R)-O-Phospho-3-sulfolactate => (2R)-3-Sulfolactate. (2R)-O-Phospho-3-sulfolactate + H2O <=> (2R)-3-Sulfolactate + Orthophosphate (R05789, EC 3.1.3.71). Catalysed by 2-phosphosulfolactate phosphatase: B7495_14685.
* (2R)-3-Sulfolactate => 3-Sulfopyruvate. (2R)-3-Sulfolactate + NAD+ <=> 3-Sulfopyruvate + NADH + H+ (R07136, EC 1.1.1.37). Catalysed by malate dehydrogenase: B7495_04120.
* D-Fructose 1,6-bisphosphate => D-Fructose 6-phosphate. D-Fructose 1,6-bisphosphate + H2O <=> D-Fructose 6-phosphate + Orthophosphate (R00762, EC 3.1.3.11). Catalysed by fructose-1,6-bisphosphatase II: glpX (B7495_09315), glpX (B7495_11555).
* L-Serine => 5,10-Methylenetetrahydromethanopterin. L-Serine + 5,6,7,8-Tetrahydromethanopterin <=> 5,10-Methylenetetrahydromethanopterin + Glycine + H2O (R09099, EC 2.1.2.1). Catalysed by glycine hydroxymethyltransferase: B7495_13805.
* 2-Phospho-D-glycerate <=> 3-Phospho-D-glycerate (R01518, EC 5.4.2.11). Catalysed by 2,3-bisphosphoglycerate-dependent phosphoglycerate mutase: B7495_13620, B7495_16360.
* Phosphoenolpyruvate => Enolpyruvoyl-2-diphospho-5'-guanosine. Phosphoenolpyruvate + GTP <=> Enolpyruvoyl-2-diphospho-5'-guanosine + Diphosphate (R12646, EC 2.7.7.105). Catalysed by 2-phospho-L-lactate/phosphoenolpyruvate guanylyltransferase: cofC.
* Pyruvate => Phosphoenolpyruvate. ATP + Pyruvate + H2O <=> AMP + Phosphoenolpyruvate + Orthophosphate (R00199, EC 2.7.9.2). Catalysed by pyruvate, water dikinase: B7495_06875.
* Formaldehyde => Formate. Formaldehyde + NAD+ + H2O <=> Formate + NADH + H+ (R00604, EC 1.2.1.46). Catalysed by glutathione-independent formaldehyde dehydrogenase: fdhA (B7495_05450).

[Modules complete in this genome]
* Serine biosynthesis, glycerate-3P => serine (M00020)
